L-leucine biosynthesis in Listeria booriae

Class: Amino-acid biosynthesis. Proteins placed by automatic annotation (unreviewed entries).

Sub-pathway: L-leucine from 3-methyl-2-oxobutanoate
Step 1 of 4: 2-isopropylmalate synthase (EC 2.3.3.13). Genes: leuA (EP57_09020, A0A099W6R8)
  3-methyl-2-oxobutanoate + acetyl-CoA + H2O = (2S)-2-isopropylmalate + CoA + H(+) [RHEA:21524]
Step 2 of 4: 3-isopropylmalate dehydratase (EC 4.2.1.33). Genes: leuC (EP57_09030, A0A099W4I2), leuD (EP57_09035, A0A099W982)
  (2R,3S)-3-isopropylmalate = (2S)-2-isopropylmalate [RHEA:32287]
Step 3 of 4: 3-isopropylmalate dehydrogenase (EC 1.1.1.85). Genes: leuB (EP57_09025, A0A099W8B1)
  (2R,3S)-3-isopropylmalate + NAD(+) = 4-methyl-2-oxopentanoate + CO2 + NADH [RHEA:32271]
Step 4 of 4: branched-chain-amino-acid transaminase (EC 2.6.1.42). Genes: EP57_00845 (A0A099WIN9)
  L-isoleucine + 2-oxoglutarate = (S)-3-methyl-2-oxopentanoate + L-glutamate [RHEA:24801]
  L-leucine + 2-oxoglutarate = 4-methyl-2-oxopentanoate + L-glutamate [RHEA:18321]
  L-valine + 2-oxoglutarate = 3-methyl-2-oxobutanoate + L-glutamate [RHEA:24813]
